Organism: Hordeum vulgare
Source: MapMan bin assignment (PLAZA 5.0)

Subgroup 1 (3):
Horvu_MOREX_4H01G243200, Horvu_MOREX_6H01G190600, Horvu_MOREX_7H01G694000

MapMan bin: Protein modification > lipidation > Cys-linked S-acylation
Identifier: 18.3.3
Parent bin: Protein modification > lipidation
Child terms with annotated genes: Protein modification > lipidation > Cys-linked S-acylation > protein S-acyltransferase (3)
